Organism: Williopsis jadinii. Proteins placed by automatic annotation (unreviewed entries).

Sub-pathway: chorismate from D-erythrose 4-phosphate and phosphoenolpyruvate
Step 6 of 7: 3-phosphoshikimate 1-carboxyvinyltransferase (EC 2.5.1.19). Genes: CYBJADRAFT_167882 (A0A0H5C8B1)
  3-phosphoshikimate + phosphoenolpyruvate = 5-O-(1-carboxyvinyl)-3-phosphoshikimate + phosphate [RHEA:21256]
Step 7 of 7: chorismate synthase (EC 4.2.3.5). Genes: CYBJADRAFT_122354 (A0A1E4S9H8)
  5-O-(1-carboxyvinyl)-3-phosphoshikimate = chorismate + phosphate [RHEA:21020]

Pathway: chorismate biosynthesis (metabolic intermediate biosynthesis) in Williopsis jadinii.
